AGORA2 Klebsiella michiganensis 10 5250: Ascorbate and aldarate metabolism
Organism: Klebsiella michiganensis 10 5250
6 reactions and 4 genes.
Reactions are grouped by the subsystem they have in other AGORA2 strains.

1. L-ascorbate 6-phosphate lactonase (ASCBPL), EC 3.1.1.-
   L-ascorbate-6-phosphate + H2O → 3-keto-L-gulonate-6-phosphate + H+  (cytoplasm)
   Genes: Klebsiella_michiganensis_10_5250__.RAST.CDS.3888

2. galactarate dehydratase (GALCTD), EC 4.2.1.42
   D-Galactarate → 5-Dehydro-4-deoxy-D-glucarate + H2O  (cytoplasm)
   Genes: Klebsiella_michiganensis_10_5250__.RAST.CDS.2748

3. 5-dehydro-4-deoxyglucarate aldolase (GLCRAL), EC 4.1.2.20
   5-Dehydro-4-deoxy-D-glucarate → 2-Hydroxy-3-oxopropanoate + Pyruvate  (cytoplasm)
   Genes: Klebsiella_michiganensis_10_5250__.RAST.CDS.2746

4. 2-dehydro-3-deoxyglucarate aldolase (EC 4.1.2.20) (2DH3DGLCA)
   2-Hydroxy-3-oxopropanoate + Pyruvate ⇌ 2-Dehydro-3-deoxy-D-glucarate  (cytoplasm)
   Genes: Klebsiella_michiganensis_10_5250__.RAST.CDS.2746

5. glucarate dehydratase (GLCRD), EC 4.2.1.40
   D-glucarate(2-) → 5-Dehydro-4-deoxy-D-glucarate + H2O  (cytoplasm)
   Genes: Klebsiella_michiganensis_10_5250__.RAST.CDS.2303

6. D-glucarate hydro-lyase (GLCRHL), EC 4.2.1.40
   D-glucarate(2-) → 2-Dehydro-3-deoxy-D-glucarate + H2O  (cytoplasm)
   Genes: Klebsiella_michiganensis_10_5250__.RAST.CDS.2303